A KEGG organism pathway
Organism: Leptospirillum ferriphilum ML-04 (Prokaryotes > Bacteria > Nitrospirota > Leptospirillum)
Derived from the reference map by orthology, which does not show that the pathway is active here.

Reaction sequence 1:
Step 1: L-Serine <=> O-Acetyl-L-serine. L-Serine + Acetyl-CoA <=> O-Acetyl-L-serine + CoA (R00586, EC 2.3.1.30). Catalysed by serine O-acetyltransferase: LFML04_1256.
Step 2: O-Acetyl-L-serine + Hydrogen sulfide => L-Cysteine. O-Acetyl-L-serine + Hydrogen sulfide <=> L-Cysteine + Acetate (R00897, EC 2.5.1.47). Catalysed by cysteine synthase: LFML04_0887.

Reaction sequence 2 (genes listed for only part of it):
Step 1: L-Methionine => S-Adenosyl-L-methionine. Orthophosphate + Diphosphate + S-Adenosyl-L-methionine <=> ATP + L-Methionine + H2O (R00177, EC 2.5.1.6). Catalysed by S-adenosylmethionine synthetase: metK (LFML04_0884).
Step 2: S-Adenosyl-L-methionine => S-Adenosylmethioninamine. S-Adenosyl-L-methionine + H+ <=> S-Adenosylmethioninamine + CO2 (R00178, EC 4.1.1.50). Catalysed by S-adenosylmethionine decarboxylase: LFML04_1112.
Step 3: S-Adenosylmethioninamine => 5'-Methylthioadenosine. S-Adenosylmethioninamine + Putrescine <=> 5'-Methylthioadenosine + Spermidine (R01920, EC 2.5.1.16). Catalysed by spermidine synthase: LFML04_1111.
Step 4: 5'-Methylthioadenosine => 5-Methylthio-D-ribose. Reaction R01401. No gene is listed for this step.
Step 5: 5-Methylthio-D-ribose => S-Methyl-5-thio-D-ribose 1-phosphate. Reaction R04143. No gene is listed for this step.
* Alternative to steps 4-5: 5'-Methylthioadenosine => S-Methyl-5-thio-D-ribose 1-phosphate. 5'-Methylthioadenosine + Orthophosphate <=> Adenine + S-Methyl-5-thio-D-ribose 1-phosphate (R01402, EC 2.4.2.28). Catalysed by 5'-methylthioadenosine phosphorylase: mtaP (LFML04_1161); purine-nucleoside/S-methyl-5'-thioadenosine phosphorylase / adenosine deaminase: LFML04_0848.
Step 6: S-Methyl-5-thio-D-ribose 1-phosphate <=> S-Methyl-5-thio-D-ribulose 1-phosphate (R04420, EC 5.3.1.23). Catalysed by methylthioribose-1-phosphate isomerase: LFML04_1273.
Step 7: S-Methyl-5-thio-D-ribulose 1-phosphate => 2,3-Diketo-5-methylthiopentyl-1-phosphate. S-Methyl-5-thio-D-ribulose 1-phosphate <=> 2,3-Diketo-5-methylthiopentyl-1-phosphate + H2O (R07392, EC 4.2.1.109). Catalysed by methylthioribulose-1-phosphate dehydratase: LFML04_2082.
Step 8: 2,3-Diketo-5-methylthiopentyl-1-phosphate <=> 2-Hydroxy-3-keto-5-methylthiopentenyl-1-phosphate (R07393, EC 5.3.2.5). Catalysed by 2,3-diketo-5-methylthiopentyl-1-phosphate enolase: LFML04_2084.
Step 9: 2-Hydroxy-3-keto-5-methylthiopentenyl-1-phosphate => 1,2-Dihydroxy-5-(methylthio)pent-1-en-3-one. 2-Hydroxy-3-keto-5-methylthiopentenyl-1-phosphate + H2O <=> 1,2-Dihydroxy-5-(methylthio)pent-1-en-3-one + Orthophosphate (R07394, EC 3.1.3.87). Catalysed by 2-hydroxy-3-keto-5-methylthiopentenyl-1-phosphate phosphatase: LFML04_2083.
Step 10: 1,2-Dihydroxy-5-(methylthio)pent-1-en-3-one => 4-Methylthio-2-oxobutanoic acid. 1,2-Dihydroxy-5-(methylthio)pent-1-en-3-one + Oxygen <=> 4-Methylthio-2-oxobutanoic acid + Formate (R07364, EC 1.13.11.54). Catalysed by 1,2-dihydroxy-3-keto-5-methylthiopentene dioxygenase: LFML04_2085.
Step 11: 4-Methylthio-2-oxobutanoic acid => L-Methionine. Reaction R07396 or R12507. No gene is listed for this step.

Reaction sequence 3 (genes listed for only part of it):
Step 1: L-Aspartate => 4-Phospho-L-aspartate. ATP + L-Aspartate <=> ADP + 4-Phospho-L-aspartate (R00480, EC 2.7.2.4). Catalysed by aspartate kinase: LFML04_1289.
Step 2: 4-Phospho-L-aspartate => L-Aspartate 4-semialdehyde. L-Aspartate 4-semialdehyde + Orthophosphate + NADP+ <=> 4-Phospho-L-aspartate + NADPH + H+ (R02291, EC 1.2.1.11). Catalysed by aspartate-semialdehyde dehydrogenase: asd (LFML04_2530).
Step 3: L-Aspartate 4-semialdehyde <=> L-Homoserine. L-Homoserine + NAD+ <=> L-Aspartate 4-semialdehyde + NADH + H+ (R01773, EC 1.1.1.3). Catalysed by homoserine dehydrogenase: LFML04_1286. Alternatively: L-Homoserine + NADP+ <=> L-Aspartate 4-semialdehyde + NADPH + H+ (R01775, EC 1.1.1.3). Catalysed by homoserine dehydrogenase: LFML04_1286.
Step 4: L-Homoserine <=> O-Succinyl-L-homoserine. Reaction R01777. No gene is listed for this step.
Step 5: O-Succinyl-L-homoserine => L-Cystathionine. Reaction R03260. No gene is listed for this step.
Step 6: From the product of step 3: L-Homoserine => O-Phospho-L-homoserine. ATP + L-Homoserine <=> ADP + O-Phospho-L-homoserine (R01771, EC 2.7.1.39). Catalysed by homoserine kinase: thrB (LFML04_1969).
Step 7: O-Phospho-L-homoserine => L-Cystathionine. Reaction R13363. No gene is listed for this step.
Step 8: L-Cystathionine => L-Homocysteine. Reaction R01286. No gene is listed for this step.
Step 9: L-Homocysteine => L-Methionine. 5-Methyltetrahydrofolate + L-Homocysteine <=> Tetrahydrofolate + L-Methionine (R00946, EC 2.1.1.13). Catalysed by 5-methyltetrahydrofolate--homocysteine methyltransferase: LFML04_1035.

Reaction sequence 4 (genes listed for only part of it):
Step 1: L-Methionine => S-Adenosyl-L-methionine. Reaction R00177 (metK), as in step 1 of reaction sequence 2.
Step 2: S-Adenosyl-L-methionine => S-Adenosyl-L-homocysteine. S-Adenosyl-L-methionine + DNA cytosine <=> S-Adenosyl-L-homocysteine + 5-Methylcytosine in DNA (R04858, EC 2.1.1.37). Catalysed by DNA (cytosine-5)-methyltransferase 1: LFML04_2182.
Step 3: S-Adenosyl-L-homocysteine => L-Homocysteine. S-Adenosyl-L-homocysteine + H2O <=> Adenosine + L-Homocysteine (R00192, EC 3.13.2.1). Catalysed by adenosylhomocysteinase: sahH (LFML04_0885).
Step 4: L-Serine + L-Homocysteine => L-Cystathionine. Reaction R01290. No gene is listed for this step.

Further reactions:
* L-Methionine => Methanethiol. L-Methionine + H2O <=> Methanethiol + Ammonia + 2-Oxobutanoate (R00654, EC 4.4.1.11). Catalysed by methionine-gamma-lyase: LFML04_0362.
* 1,2-Dihydroxy-5-(methylthio)pent-1-en-3-one => 3-(Methylthio)propanoate. 1,2-Dihydroxy-5-(methylthio)pent-1-en-3-one + Oxygen <=> 3-(Methylthio)propanoate + Formate + CO (R07363, EC 1.13.11.53). Catalysed by 1,2-dihydroxy-3-keto-5-methylthiopentene dioxygenase: LFML04_2085.
* L-Aspartate 4-semialdehyde => L-Homocysteine. Hydrogen sulfide + L-Aspartate 4-semialdehyde + 2 Reduced ferredoxin + 2 H+ <=> L-Homocysteine + H2O + 2 Oxidized ferredoxin (R12505, EC 2.8.1.16). Catalysed by L-aspartate semialdehyde sulfurtransferase ferredoxin: LFML04_0891.
* 2-Oxobutanoate <=> (S)-2-Aminobutanoate. (S)-2-Aminobutanoate + 2-Oxoglutarate <=> 2-Oxobutanoate + L-Glutamate (R10991, EC 2.6.1.42). Catalysed by branched-chain amino acid aminotransferase: ilvE (LFML04_0136), LFML04_0430.
* 3-Sulfino-L-alanine => 3-Sulfinylpyruvate. 3-Sulfino-L-alanine + 2-Oxoglutarate <=> 3-Sulfinylpyruvate + L-Glutamate (R02619, EC 2.6.1.1). Catalysed by aspartate aminotransferase: LFML04_1268.
* L-Cysteine <=> Mercaptopyruvate. L-Cysteine + 2-Oxoglutarate <=> Mercaptopyruvate + Glutamate (R00896, EC 2.6.1.1). Catalysed by aspartate aminotransferase: LFML04_1268.
* L-Cysteate <=> 3-Sulfopyruvate. L-Cysteate + 2-Oxoglutarate <=> 3-Sulfopyruvate + L-Glutamate (R02433, EC 2.6.1.1). Catalysed by aspartate aminotransferase: LFML04_1268.
* 3-Phosphonooxypyruvate <=> 3-Phospho-D-glycerate. 3-Phospho-D-glycerate + NAD+ <=> 3-Phosphonooxypyruvate + NADH + H+ (R01513, EC 1.1.1.95). Catalysed by D-3-phosphoglycerate dehydrogenase / 2-oxoglutarate reductase: serA (LFML04_1373).
* O-Phospho-L-serine => L-Cysteine. O-Phospho-L-serine + Hydrogen sulfide <=> L-Cysteine + Orthophosphate (R07274, EC 2.5.1.47). Catalysed by cysteine synthase: LFML04_0887.
* (2R)-3-Sulfolactate <=> 3-Sulfopyruvate. (2R)-3-Sulfolactate + NAD+ <=> 3-Sulfopyruvate + NADH + H+ (R07136, EC 1.1.1.37). Catalysed by malate dehydrogenase: mdh2 (LFML04_1134).

Compounds on the reference map, across all species:
S-Adenosyl-L-methionine; S-Adenosyl-L-homocysteine; Pyruvate; L-Alanine; L-Aspartate; Glutathione; Sulfate; L-Serine; L-Methionine; Sulfite; L-Cysteine; 2-Oxobutanoate; L-Homocysteine; 5'-Methylthioadenosine; 3-Phospho-D-glycerate; L-Homoserine; Hydrogen sulfide; Methanethiol; L-Aspartate 4-semialdehyde; L-Cystine; L-Cysteate; 3-Sulfino-L-alanine; D-Cysteine; Mercaptopyruvate; O-Acetyl-L-serine; O-Phospho-L-serine; O-Acetyl-L-homoserine; O-Succinyl-L-homoserine; S-Adenosylmethioninamine; 4-Methylthio-2-oxobutanoic acid; 1-Aminocyclopropane-1-carboxylate; L-Homocystine; Thiocysteine; Dehydroalanine; L-Cystathionine; (S)-2-Aminobutanoate; L-Methionine S-oxide; 4-Phospho-L-aspartate; 5-Methylthio-D-ribose; N-Formylmethionine; 3-Phosphonooxypyruvate; S-Inosyl-L-homocysteine; S-Ribosyl-L-homocysteine; S-Methyl-5-thio-D-ribose 1-phosphate; S-Methyl-5-thio-D-ribulose 1-phosphate; Nicotianamine; Aminoacyl-L-methionine; S-Glutathionyl-L-cysteine; 3-Sulfinylpyruvate; 3-Sulfopyruvate; 3-Mercaptolactate; S-Sulfo-L-cysteine; Ethylene; 3-(Methylthio)propanoate; Sulfur dioxide; 1-Deoxy-D-xylulose 5-phosphate; HSO3-; (S)-3-Sulfolactate; (2R)-3-Sulfolactate; 1,2-Dihydroxy-5-(methylthio)pent-1-en-3-one; 2,3-Diketo-5-methylthiopentyl-1-phosphate; 2-Hydroxy-3-keto-5-methylthiopentenyl-1-phosphate; N-Acyl-L-homoserine lactone; 5'-S-Methyl-5'-thioinosine; gamma-L-Glutamyl-L-2-aminobutyrate; Ophthalmate; S-Methyl-1-thio-D-xylulose 5-phosphate

This pathway is Cysteine and methionine metabolism - Leptospirillum ferriphilum ML-04.
KEGG pathway lfi00270
Class: Metabolism > Amino acid metabolism

Cysteine and methionine are sulfur-containing amino acids. Cysteine is synthesized from serine through different pathways in different organism groups. In bacteria and plants, cysteine is converted from serine (via acetylserine) by transfer of hydrogen sulfide. In animals, methionine-derived homocysteine is used as sulfur source and its condensation product with serine (cystathionine) is converted to cysteine. Cysteine is metabolized to pyruvate in multiple routes. Methionine is an essential amino acid, which animals cannot synthesize. In bacteria and plants, methionine is synthesized from aspartate. S-Adenosylmethionine (SAM), synthesized from methionine and ATP, is a methyl group donor in many important transfer reactions including DNA methylation for regulation of gene expression. SAM may also be used to regenerate methionine in the methionine salvage pathway.

Modules complete in this genome:
* Cysteine biosynthesis, serine => cysteine (M00021)

Related pathways:
* Glycolysis / Gluconeogenesis; Alanine, aspartate and glutamate metabolism; Glycine, serine and threonine metabolism; Valine, leucine and isoleucine biosynthesis; Taurine and hypotaurine metabolism; Glutathione metabolism; Pyruvate metabolism; Propanoate metabolism; Pantothenate and CoA biosynthesis; Terpenoid backbone biosynthesis; Sulfur metabolism
